Phosphotransferase system (PTS) - Lactobacillus sp. wkB8
KEGG pathway law02060
Organism: Lactobacillus sp. wkB8 (Prokaryotes > Bacteria > Bacilli > Lactobacillus)
The steps and any description are KEGG's general ones. This genome's genes are matched to them by orthology.
Only part of this genome's gene assignments is listed here.
Class: Environmental Information Processing > Membrane transport

Interactions and regulation (reference wiring, genes placed by orthology)
* Key: -> activation, -| inhibition, => induced expression, =| repressed expression, --- binding, -+- dissociation, ..> indirect effect, -/- lost interaction, ... state change.
* D-Glucose is linked to LACWKB8_0074 [crr] (relation type not given)
* LACWKB8_0074 [crr] is linked to D-Glucose 6-phosphate (relation type not given)
* D-Mannose is linked to the complex of LACWKB8_0602 [manZ] + LACWKB8_0063 [manXa] group (LACWKB8_0063 [manXa], LACWKB8_0072 [manXa], LACWKB8_0251 [manXa], LACWKB8_0346 [manXa], LACWKB8_0603 [manXa], LACWKB8_1711 [manXa], LACWKB8_0391 [manX]) (relation type not given)
* The complex of LACWKB8_0602 [manZ] + LACWKB8_0063 [manXa] group is linked to D-Mannose 6-phosphate (relation type not given)
* LACWKB8_1578 [fruK] is linked to beta-D-Fructose 1,6-bisphosphate (relation type not given)
* Maltose/D-Glucose is linked to LACWKB8_0074 [crr] (relation type not given)
* LACWKB8_0074 [crr] is linked to Maltose 6'-phosphate/D-Glucose 6-phosphate (relation type not given)
* Sorbose is linked to the complex of LACWKB8_0334 [sorB] + LACWKB8_0333 [sorF] (relation type not given)
* The complex of LACWKB8_0334 [sorB] + LACWKB8_0333 [sorF] is linked to Sorbose 1-phosphate (relation type not given)
* Sucrose is linked to LACWKB8_0339 [scrA]/LACWKB8_1494 [scrA] (relation type not given)
* LACWKB8_0339 [scrA]/LACWKB8_1494 [scrA] is linked to Sucrose 6-phosphate (relation type not given)
* Arbutin/Salicin/Cellobiose is linked to LACWKB8_0074 [crr] (relation type not given)
* LACWKB8_0074 [crr] is linked to Arbutin 6-phosphate/Salicin 6-phosphate/6-Phospho-beta-D-glucosyl-(1,4)-D-glucose (relation type not given)
* alpha,alpha-Trehalose is linked to LACWKB8_0074 [crr] (relation type not given)
* LACWKB8_0074 [crr] is linked to alpha,alpha'-Trehalose 6-phosphate (relation type not given)
* N-Acetylmuramate is linked to LACWKB8_0074 [crr] (relation type not given)
* LACWKB8_0074 [crr] is linked to N-Acetylmuramic acid 6-phosphate (relation type not given)
* D-Sorbitol is linked to the complex of LACWKB8_0573 [srlE] + LACWKB8_0574 [srlB]/LACWKB8_0640 [srlB] (relation type not given)
* The complex of LACWKB8_0573 [srlE] + LACWKB8_0574 [srlB]/LACWKB8_0640 [srlB] is linked to Sorbitol 6-phosphate (relation type not given)
* Galactitol is linked to the complex of LACWKB8_0200 [gatB] group (LACWKB8_0200 [gatB], LACWKB8_0433 [gatB], LACWKB8_0784 [gatB], LACWKB8_1626 [gatB]) + LACWKB8_0687 [gatC] + LACWKB8_0205 [gatA] group (LACWKB8_0205 [gatA], LACWKB8_0434 [gatA], LACWKB8_0783 [gatA], LACWKB8_1631 [gatA]) (relation type not given)
* The complex of LACWKB8_0200 [gatB] group + LACWKB8_0687 [gatC] + LACWKB8_0205 [gatA] group is linked to Galactitol 1-phosphate (relation type not given)
* 2-Amino-2-deoxy-D-gluconate is linked to LACWKB8_0071 [dgaB]/LACWKB8_1712 [dgaB] (relation type not given)
* LACWKB8_0071 [dgaB]/LACWKB8_1712 [dgaB] is linked to D-Glucosaminate-6-phosphate (relation type not given)
* Lactose is linked to LACWKB8_1071 [lacF] (relation type not given)
* LACWKB8_1071 [lacF] is linked to Lactose 6'-phosphate (relation type not given)
* Mannitol is linked to LACWKB8_0327 [cmtB]/LACWKB8_0172 [mtlA]/LACWKB8_0326 [mtlA] (relation type not given)
* LACWKB8_0327 [cmtB]/LACWKB8_0172 [mtlA]/LACWKB8_0326 [mtlA] is linked to D-Mannitol 1-phosphate (relation type not given)
* Ascorbate is linked to LACWKB8_1462 [ulaB]/LACWKB8_1786 [ulaB] (relation type not given)
* LACWKB8_1462 [ulaB]/LACWKB8_1786 [ulaB] is linked to L-Ascorbate 6-phosphate (relation type not given)
* Cellobiose/Chitobiose is linked to the complex of LACWKB8_0597 [celB] group (LACWKB8_0597 [celB], LACWKB8_1356 [celB], LACWKB8_1736 [celB], LACWKB8_1794 [celB]) + LACWKB8_0530 [celA]/LACWKB8_1068 [celA]/LACWKB8_1735 [celA] + LACWKB8_0531 [celC]/LACWKB8_1738 [celC] (relation type not given)
* The complex of LACWKB8_0597 [celB] group + LACWKB8_0530 [celA]/LACWKB8_1068 [celA]/LACWKB8_1735 [celA] + LACWKB8_0531 [celC]/LACWKB8_1738 [celC] is linked to N,N'-Diacetylchitobiose 6'-phosphate/6-Phospho-beta-D-glucosyl-(1,4)-D-glucose (relation type not given)

Genes
* LACWKB8_1578: 1-phosphofructokinase [K00882; EC 2.7.1.56]
* LACWKB8_0215: PTS system, maltose and glucose-specific IIC component [K02750; EC 2.7.1.208, 2.7.1.-]
* LACWKB8_0531: PTS system, cellobiose-specific IIA component [K02759; EC 2.7.1.196, 2.7.1.205]
* LACWKB8_1738: PTS system, cellobiose-specific IIA component [K02759; EC 2.7.1.196, 2.7.1.205]
* LACWKB8_0530: PTS system, cellobiose-specific IIB component [K02760; EC 2.7.1.196, 2.7.1.205]
* LACWKB8_1068: PTS system, cellobiose-specific IIB component [K02760; EC 2.7.1.196, 2.7.1.205]
* LACWKB8_1735: PTS system, diacetylchitobiose-specific IIB component [K02760; EC 2.7.1.196, 2.7.1.205]
* LACWKB8_0597: phosphoenolpyruvate-dependent sugar phosphotransferase system EIIC, probable cellobiose specific [K02761]
* LACWKB8_1356: PTS system, cellobiose-specific IIC component [K02761]
* LACWKB8_1736: PTS system, cellobiose-specific IIC component [K02761]
* LACWKB8_1794: PTS system, cellobiose-specific IIC component [K02761]
* LACWKB8_1364: PTS system, fructose-specific IIA component / PTS system, fructose-specific IIB component / PTS system, fructose-specific IIC component [K02768; EC 2.7.1.202]
* LACWKB8_1632: hypothetical protein [K02768; EC 2.7.1.202]
* LACWKB8_1363: PTS system, IIB component [K02769; EC 2.7.1.202]
* LACWKB8_1362: PTS system, IIC component [K02770; EC 2.7.1.202]
* LACWKB8_1577: PTS system, fructose-specific IIA component [K02770; EC 2.7.1.202]
* LACWKB8_0205: PTS system, galactitol-specific IIA component [K02773; EC 2.7.1.200]
* LACWKB8_0434: PTS system, galactitol-specific IIA component [K02773; EC 2.7.1.200]
* LACWKB8_0783: PTS system, galactitol-specific IIA component [K02773; EC 2.7.1.200]
* LACWKB8_1631: PTS system, galactitol-specific IIA component [K02773; EC 2.7.1.200]
* LACWKB8_0200: PTS system, galactitol-specific IIB component [K02774; EC 2.7.1.200]
* LACWKB8_0433: PTS system, galactitol-specific IIB component [K02774; EC 2.7.1.200]
* LACWKB8_0784: PTS system, galactitol-specific IIB component [K02774; EC 2.7.1.200]
* LACWKB8_1626: PTS system, galactitol-specific IIB component [K02774; EC 2.7.1.200]
* LACWKB8_0687: PTS system, galactitol-specific IIC component [K02775]
* LACWKB8_0074: PTS system, N-acetylglucosamine-specific IIA component [K02777; EC 2.7.1.-]
* LACWKB8_0574: PTS system, glucitol/sorbitol-specific IIA component [K02781; EC 2.7.1.198]
* LACWKB8_0640: PTS system, glucitol/sorbitol-specific IIA component [K02781; EC 2.7.1.198]
* LACWKB8_0573: PTS system, glucitol/sorbitol-specific IIB component and second of two IIC components [K02782; EC 2.7.1.198]
* LACWKB8_1071: PTS system, cellobiose-specific IIA component [K02786; EC 2.7.1.207]
* LACWKB8_0063: PTS system, mannose-specific IIB component [K02793; EC 2.7.1.191]
* LACWKB8_0072: PTS system, mannose-specific IIA component [K02793; EC 2.7.1.191]
* LACWKB8_0251: PTS system, mannose-specific IIA component [K02793; EC 2.7.1.191]
* LACWKB8_0346: PTS system, IIA component, putative [K02793; EC 2.7.1.191]
* LACWKB8_0603: PTS system, IIA component, putative [K02793; EC 2.7.1.191]
* LACWKB8_1711: PTS system, mannose-specific IIA component [K02793; EC 2.7.1.191]
* LACWKB8_0391: PTS system, mannose-specific IIB component [K02794; EC 2.7.1.191]
* LACWKB8_0602: PTS system, mannose-specific IID component [K02796]
* LACWKB8_0327: PTS system, mannitol-specific IIA component [K02798; EC 2.7.1.197]
* LACWKB8_0172: PTS system, mannitol-specific IIC component / PTS system, mannitol-specific IIA component [K02800; EC 2.7.1.197]
* LACWKB8_0326: PTS system, mannitol-specific IIB component [K02800; EC 2.7.1.197]
* LACWKB8_0339: PTS system, sucrose-specific IIB component [K02810; EC 2.7.1.211]
* LACWKB8_1494: pts system, sucrose-specific iibc component [K02810; EC 2.7.1.211]
* LACWKB8_0333: PTS system, mannose-specific IIB component [K02812; EC 2.7.1.206]
* LACWKB8_0334: PTS system, sorbose-specific IIB component [K02813; EC 2.7.1.206]
* LACWKB8_1462: PTS system, IIB component, putative [K02822; EC 2.7.1.194]
* LACWKB8_1786: hypothetical protein [K02822; EC 2.7.1.194]
* LACWKB8_0629: Phosphoenolpyruvate-protein phosphotransferase of PTS system [K08483; EC 2.7.3.9]
* LACWKB8_0071: PTS system, mannose-specific IIB component [K17465; EC 2.7.1.203]
* LACWKB8_1712: PTS system, mannose-specific IIB component [K17465; EC 2.7.1.203]
